L-kynurenine degradation in Haliaeetus albicilla

Class: Amino-acid degradation. Proteins placed by automatic annotation (unreviewed entries).

Sub-pathway: kynurenate from L-kynurenine
Step 1 of 2: kynurenine--oxoglutarate transaminase (EC 2.6.1.7); cysteine-S-conjugate beta-lyase (EC 4.4.1.13); kynurenine--glyoxylate transaminase (EC 2.6.1.63). Genes: Kyat3 (HALALB_R06761, A0A7K7MYG9)
  L-kynurenine + 2-oxoglutarate = kynurenate + L-glutamate + H2O [RHEA:65560]
  an S-substituted L-cysteine + H2O = a thiol + pyruvate + NH4(+) [RHEA:18121]
  L-kynurenine + glyoxylate = kynurenate + glycine + H2O [RHEA:65896]
  3-hydroxy-L-kynurenine + glyoxylate = xanthurenate + glycine + H2O [RHEA:65900]
